Protoheme biosynthesis in Leishmania tarentolae

Class: Porphyrin-containing compound metabolism. Proteins placed by automatic annotation (unreviewed entries).

Other members. Genes: LtaPh_1716000 (A0A640KF40)
